RNA biosynthesis > organelle machinery > RNA polymerase activities > plastid-encoded RNA polymerase (PEP) complex > essential co-factor components > component PAP3/TAC10
Elaeis guineensis, MapMan bin assignment (PLAZA 5.0)

Identifier: 15.6.1.2.2.3
Parent bin: RNA biosynthesis > organelle machinery > RNA polymerase activities > plastid-encoded RNA polymerase (PEP) complex > essential co-factor components

Genes assigned to this bin (1):
- p5.00_sc00209_p0032
